Coenzyme A biosynthesis in Candidatus Marinarcus aquaticus

Class: Cofactor biosynthesis. Proteins placed by automatic annotation (unreviewed entries).

Sub-pathway: CoA from (R)-pantothenate
Step 1 of 5: pantothenate kinase (EC 2.7.1.33). Genes: coaX (CRV04_07405, A0A4Q0XPJ0)
  (R)-pantothenate + ATP = (R)-4'-phosphopantothenate + ADP + H(+) [RHEA:16373]
Step 3 of 5: phosphopantothenoylcysteine decarboxylase (EC 4.1.1.36); phosphopantothenate--cysteine ligase (CTP) (EC 6.3.2.5). Genes: coaBC (CRV04_12670, A0A4V1LNL3)
  N-[(R)-4-phosphopantothenoyl]-L-cysteine + H(+) = (R)-4'-phosphopantetheine + CO2 [RHEA:16793]
  (R)-4'-phosphopantothenate + L-cysteine + CTP = N-[(R)-4-phosphopantothenoyl]-L-cysteine + CMP + diphosphate + H(+) [RHEA:19397]
Step 4 of 5: pantetheine-phosphate adenylyltransferase (EC 2.7.7.3). Genes: coaD (CRV04_03380, A0A4Q0XRG3)
  (R)-4'-phosphopantetheine + ATP + H(+) = 3'-dephospho-CoA + diphosphate [RHEA:19801]
Step 5 of 5: dephospho-CoA kinase (EC 2.7.1.24). Genes: coaE (CRV04_05465, A0A4Q0XT48)
  3'-dephospho-CoA + ATP = ADP + CoA + H(+) [RHEA:18245]
